Galactose metabolism - Shewanella yunxiaonensis
KEGG pathway syk00052
Organism: Shewanella yunxiaonensis (Prokaryotes > Bacteria > other Gammaproteobacteria > Shewanella)
Genes are placed on KEGG's reference pathway by orthology. The organism may not use every step.
Class: Metabolism > Carbohydrate metabolism

Galactose degradation, Leloir pathway, galactose => alpha-D-glucose-1P (module M00632, complete in this genome):
1. D-Galactose <=> alpha-D-Galactose (R10619, EC 5.1.3.3). Catalysed by aldose 1-epimerase: KDN34_14820.
2. alpha-D-Galactose => alpha-D-Galactose 1-phosphate. ATP + alpha-D-Galactose <=> ADP + alpha-D-Galactose 1-phosphate (R01092, EC 2.7.1.6). Catalysed by galactokinase: galK (KDN34_07500), galK (KDN34_14815).
3. alpha-D-Galactose 1-phosphate + UDP-glucose <=> UDP-alpha-D-galactose + D-Glucose 1-phosphate. UDP-glucose + alpha-D-Galactose 1-phosphate <=> D-Glucose 1-phosphate + UDP-alpha-D-galactose (R00955, EC 2.7.7.12). Catalysed by UDPglucose--hexose-1-phosphate uridylyltransferase: KDN34_07495.
4. UDP-alpha-D-galactose <=> UDP-glucose. UDP-glucose <=> UDP-alpha-D-galactose (R00291, EC 5.1.3.2). Catalysed by UDP-glucose 4-epimerase: galE (KDN34_05860), KDN34_07490.

Further reactions:
Lactose => alpha-D-Glucose + D-Galactose. Lactose + H2O <=> alpha-D-Glucose + D-Galactose (R01678, EC 3.2.1.23). Catalysed by beta-galactosidase: KDN34_07485.
Galactan => D-Galactose. Galactan + H2O <=> D-Galactose + Galactan (R01105, EC 3.2.1.23). Catalysed by beta-galactosidase: KDN34_07485.
D-Glucose 1-phosphate <=> UDP-glucose. UTP + D-Glucose 1-phosphate <=> Diphosphate + UDP-glucose (R00289, EC 2.7.7.9). Catalysed by UTP--glucose-1-phosphate uridylyltransferase: galU (KDN34_05865).
D-Glucose 1-phosphate <=> alpha-D-Glucose 6-phosphate (R00959, EC 5.4.2.2). Catalysed by phosphoglucomutase: pgm (KDN34_08855).

Modules complete in this genome:
Galactose degradation, Leloir pathway, galactose => alpha-D-glucose-1P (M00632)
UDP-Gal biosynthesis, Gal => UDP-Gal (M00554)
